Riboflavin metabolism - Chitinirhabdus sediminis
KEGG pathway cses00740
Organism: Chitinirhabdus sediminis (Prokaryotes > Bacteria > Betaproteobacteria > Chitinirhabdus)
Projected from a reference pathway through KEGG orthologs, so not all of it need apply to this organism.
Only part of this genome's gene assignments is listed here.
Class: Metabolism > Metabolism of cofactors and vitamins

Reactions:
GTP => 2,5-Diamino-6-(5-phospho-D-ribosylamino)pyrimidin-4(3H)-one. GTP + 4 H2O <=> Formate + 2,5-Diamino-6-(5-phospho-D-ribosylamino)pyrimidin-4(3H)-one + 2 Orthophosphate (R00425, EC 3.5.4.25). Catalysed by 3,4-dihydroxy 2-butanone 4-phosphate synthase / GTP cyclohydrolase II: ribBA (ACTSKR_05135).
D-Ribulose 5-phosphate => L-3,4-Dihydroxybutan-2-one 4-phosphate. D-Ribulose 5-phosphate <=> L-3,4-Dihydroxybutan-2-one 4-phosphate + Formate (R07281, EC 4.1.99.12). Catalysed by 3,4-dihydroxy 2-butanone 4-phosphate synthase / GTP cyclohydrolase II: ribBA.
